(S)-allantoin degradation in Roseicyclus elongatus DSM 19469

Class: Nitrogen metabolism. Proteins placed by automatic annotation (unreviewed entries).

Sub-pathway: (S)-ureidoglycolate from allantoate (aminidohydrolase route)
Step 1 of 1: allantoicase (EC 3.5.3.4). Genes: alc (roselon_02982, W8RVE9)
  allantoate + H2O = (S)-ureidoglycolate + urea [RHEA:11016]
